L-lysine biosynthesis via DAP pathway in Citrifermentans bemidjiense Bem

Class: Amino-acid biosynthesis. Proteins placed by automatic annotation (unreviewed entries).

Sub-pathway: (S)-tetrahydrodipicolinate from L-aspartate
Step 1 of 4: aspartate kinase (EC 2.7.2.4). Genes: Gbem_1264 (B5EI19)
  L-aspartate + ATP = 4-phospho-L-aspartate + ADP [RHEA:23776]
Step 2 of 4: aspartate-semialdehyde dehydrogenase (EC 1.2.1.11). Genes: asd-2 (Gbem_0909, B5EFM6), asd-1 (Gbem_0910, B5EFM7)
  L-aspartate 4-semialdehyde + phosphate + NADP(+) = 4-phospho-L-aspartate + NADPH + H(+) [RHEA:24284]

Sub-pathway: DL-2,6-diaminopimelate from LL-2,6-diaminopimelate
Step 1 of 1: diaminopimelate epimerase (EC 5.1.1.7). Genes: dapF (Gbem_0358, B5EAT0)
  (2S,6S)-2,6-diaminopimelate = meso-2,6-diaminopimelate [RHEA:15393]

Sub-pathway: L-lysine from DL-2,6-diaminopimelate
Step 1 of 1: diaminopimelate decarboxylase (EC 4.1.1.20). Genes: lysA (Gbem_4055, B5EGX5), tabA (Gbem_2859, B5EIG1)
  meso-2,6-diaminopimelate + H(+) = L-lysine + CO2 [RHEA:15101]
